Organism: Dyella monticola. Proteins placed by automatic annotation (unreviewed entries).

Sub-pathway: CoA from (R)-pantothenate
Step 1 of 5: pantothenate kinase (EC 2.7.1.33). Genes: coaX (DWU98_06840, A0A370X367)
  (R)-pantothenate + ATP = (R)-4'-phosphopantothenate + ADP + H(+) [RHEA:16373]
Step 3 of 5: phosphopantothenoylcysteine decarboxylase (EC 4.1.1.36); phosphopantothenate--cysteine ligase (CTP) (EC 6.3.2.5). Genes: coaBC (DWU98_16210, A0A370WUC2)
  N-[(R)-4-phosphopantothenoyl]-L-cysteine + H(+) = (R)-4'-phosphopantetheine + CO2 [RHEA:16793]
  (R)-4'-phosphopantothenate + L-cysteine + CTP = N-[(R)-4-phosphopantothenoyl]-L-cysteine + CMP + diphosphate + H(+) [RHEA:19397]
Step 4 of 5: pantetheine-phosphate adenylyltransferase (EC 2.7.7.3). Genes: coaD (DWU98_08150, A0A370X472)
  (R)-4'-phosphopantetheine + ATP + H(+) = 3'-dephospho-CoA + diphosphate [RHEA:19801]
Step 5 of 5: dephospho-CoA kinase (EC 2.7.1.24). Genes: coaE (DWU98_00650, A0A370X8B4)
  3'-dephospho-CoA + ATP = ADP + CoA + H(+) [RHEA:18245]

Pathway: coenzyme A biosynthesis (cofactor biosynthesis) in Dyella monticola.
